Organism: Glycine max
Source: MapMan bin assignment (MapMan store resource 533)

Genes assigned to this bin (4):
- LOC100795157 (chaperonin 60 subunit alpha 2, chloroplastic)
- LOC100806471 (ruBisCO large subunit-binding protein subunit alpha)
- LOC100775463 (ruBisCO large subunit-binding protein subunit alpha, chloroplastic-like)
- LOC100786724 (chaperonin 60 subunit alpha 2, chloroplastic)

MapMan bin: Photosynthesis > calvin cycle > ribulose-1,5-bisphosphat carboxylase/oxygenase (RuBisCo) activity > RuBisCo assembly > CPN60 chaperonin heterodimer > subunit alpha
Identifier: 1.2.1.2.1.1
Parent bin: Photosynthesis > calvin cycle > ribulose-1,5-bisphosphat carboxylase/oxygenase (RuBisCo) activity > RuBisCo assembly > CPN60 chaperonin heterodimer
